Organism: Cucumis sativus
Source: PlantRegMap
Method: promoter scan with the factor's binding motif, no further support

Genes with the motif in their promoter (980):
Cucsa.054160, Cucsa.328220, Cucsa.341490, Cucsa.244650, Cucsa.153200, Cucsa.047530, Cucsa.025330, Cucsa.123060, Cucsa.312250, Cucsa.108070, Cucsa.139450, Cucsa.103350, Cucsa.296080, Cucsa.271350, Cucsa.321010, Cucsa.353140, Cucsa.308060, Cucsa.273330, Cucsa.102360, Cucsa.311000, Cucsa.395850, Cucsa.249300, Cucsa.218820, Cucsa.285270, Cucsa.198650,
Cucsa.322790, Cucsa.299510, Cucsa.394820, Cucsa.352510, Cucsa.240270, Cucsa.310260, Cucsa.139500, Cucsa.160490, Cucsa.057830, Cucsa.111490, Cucsa.089990, Cucsa.073160, Cucsa.017790, Cucsa.063640, Cucsa.104140, Cucsa.321280, Cucsa.124180, Cucsa.044840, Cucsa.285300, Cucsa.044600, Cucsa.127980, Cucsa.017750, Cucsa.098740, Cucsa.126500, Cucsa.325720,
Cucsa.368690, Cucsa.195710, Cucsa.051190, Cucsa.380620, Cucsa.123470, Cucsa.279710, Cucsa.172260, Cucsa.180530, Cucsa.128330, Cucsa.043800, Cucsa.348620, Cucsa.310180, Cucsa.011800, Cucsa.361140, Cucsa.174610, Cucsa.092320, Cucsa.086350, Cucsa.239870, Cucsa.088960, Cucsa.109220, Cucsa.306720, Cucsa.124680, Cucsa.353730, Cucsa.330280, Cucsa.252540,
Cucsa.353100, Cucsa.325220, Cucsa.365250, Cucsa.326040, Cucsa.254570, Cucsa.392790, Cucsa.076540, Cucsa.069160, Cucsa.383480, Cucsa.353280, Cucsa.175600, Cucsa.188400, Cucsa.062020, Cucsa.254760, Cucsa.165160, Cucsa.256180, Cucsa.021430, Cucsa.046040, Cucsa.176820, Cucsa.113280, Cucsa.160990, Cucsa.266110, Cucsa.111200, Cucsa.307970, Cucsa.002310,
Cucsa.100320, Cucsa.205140, Cucsa.034500, Cucsa.312950, Cucsa.029540, Cucsa.339740, Cucsa.170410, Cucsa.303020, Cucsa.017330, Cucsa.200380, Cucsa.254870, Cucsa.284660, Cucsa.382060, Cucsa.394980, Cucsa.359120, Cucsa.235570, Cucsa.097000, Cucsa.135920, Cucsa.027710, Cucsa.247040, Cucsa.234300, Cucsa.213550, Cucsa.286560, Cucsa.308590, Cucsa.250350,
Cucsa.328050, Cucsa.363280, Cucsa.090880, Cucsa.174510, Cucsa.212260, Cucsa.172160, Cucsa.259890, Cucsa.255940, Cucsa.170770, Cucsa.161870, Cucsa.077550, Cucsa.325790, Cucsa.120310, Cucsa.099930, Cucsa.117970, Cucsa.059100, Cucsa.058510, Cucsa.362350, Cucsa.238460, Cucsa.395030, Cucsa.088070, Cucsa.394070, Cucsa.355680, Cucsa.175290, Cucsa.156990,
Cucsa.148040, Cucsa.303940, Cucsa.395350, Cucsa.281120, Cucsa.118970, Cucsa.327850, Cucsa.125530, Cucsa.104160, Cucsa.163790, Cucsa.069410, Cucsa.184740, Cucsa.075510, Cucsa.242820, Cucsa.086970, Cucsa.104250, Cucsa.219820, Cucsa.385630, Cucsa.375260, Cucsa.254160, Cucsa.260980, Cucsa.179820, Cucsa.044510, Cucsa.032000, Cucsa.161140, Cucsa.288960,
Cucsa.108220, Cucsa.114850, Cucsa.302940, Cucsa.285260, Cucsa.062060, Cucsa.117230, Cucsa.386810, Cucsa.322850, Cucsa.033700, Cucsa.032310, Cucsa.175880, Cucsa.136020, Cucsa.065880, Cucsa.258430, Cucsa.343000, Cucsa.199120, Cucsa.136270, Cucsa.056060, Cucsa.160600, Cucsa.350870, Cucsa.048850, Cucsa.238100, Cucsa.205620, Cucsa.338040, Cucsa.363940,
Cucsa.090760, Cucsa.176140, Cucsa.120180, Cucsa.101990, Cucsa.104280, Cucsa.054270, Cucsa.139250, Cucsa.045740, Cucsa.185800, Cucsa.077910, Cucsa.148510, Cucsa.191610, Cucsa.130630, Cucsa.174760, Cucsa.165610, Cucsa.139490, Cucsa.378720, Cucsa.179950, Cucsa.252640, Cucsa.043100, Cucsa.198760, Cucsa.363620, Cucsa.062930, Cucsa.339350, Cucsa.185600,
Cucsa.350880, Cucsa.343270, Cucsa.261780, Cucsa.010740, Cucsa.144260, Cucsa.218780, Cucsa.176970, Cucsa.218540, Cucsa.312370, Cucsa.126140, Cucsa.033830, Cucsa.088530, Cucsa.241970, Cucsa.078160, Cucsa.325970, Cucsa.192350, Cucsa.320940, Cucsa.325990, Cucsa.349030, Cucsa.050060, Cucsa.339390, Cucsa.095510, Cucsa.388700, Cucsa.255150, Cucsa.241660,
Cucsa.332470, Cucsa.100980, Cucsa.307030, Cucsa.256910, Cucsa.126790, Cucsa.185560, Cucsa.283490, Cucsa.194390, Cucsa.104680, Cucsa.337260, Cucsa.096390, Cucsa.065710, Cucsa.313990, Cucsa.198100, Cucsa.045790, Cucsa.099270, Cucsa.117270, Cucsa.352790, Cucsa.202260, Cucsa.040350, Cucsa.251530, Cucsa.115630, Cucsa.336420, Cucsa.388530, Cucsa.042760,
Cucsa.016390, Cucsa.299600, Cucsa.085840, Cucsa.342580, Cucsa.283540, Cucsa.302720, Cucsa.079330, Cucsa.217870, Cucsa.001290, Cucsa.026550, Cucsa.197660, Cucsa.302260, Cucsa.046980, Cucsa.254190, Cucsa.325910, Cucsa.109750, Cucsa.388400, Cucsa.264770, Cucsa.103520, Cucsa.394370, Cucsa.117340, Cucsa.142680, Cucsa.266070, Cucsa.187440, Cucsa.232390,
Cucsa.287860, Cucsa.256120, Cucsa.246960, Cucsa.212790, Cucsa.242730, Cucsa.352690, Cucsa.117790, Cucsa.298550, Cucsa.108280, Cucsa.044900, Cucsa.240500, Cucsa.249950, Cucsa.043400, Cucsa.134860, Cucsa.108550, Cucsa.213110, Cucsa.142200, Cucsa.105340, Cucsa.283130, Cucsa.153450, Cucsa.197330, Cucsa.045170, Cucsa.242560, Cucsa.166370, Cucsa.284610,
Cucsa.284480, Cucsa.365580, Cucsa.114230, Cucsa.040650, Cucsa.285500, Cucsa.172090, Cucsa.148680, Cucsa.037600, Cucsa.096560, Cucsa.285800, Cucsa.360130, Cucsa.321640, Cucsa.370500, Cucsa.162520, Cucsa.191660, Cucsa.147810, Cucsa.219880, Cucsa.106800, Cucsa.031320, Cucsa.101500, Cucsa.273040, Cucsa.120940, Cucsa.142500, Cucsa.312450, Cucsa.109950,
Cucsa.201480, Cucsa.103550, Cucsa.087610, Cucsa.044490, Cucsa.300560, Cucsa.339570, Cucsa.352530, Cucsa.311290, Cucsa.205610, Cucsa.397360, Cucsa.065420, Cucsa.047780, Cucsa.042300, Cucsa.298530, Cucsa.119990, Cucsa.308780, Cucsa.132390, Cucsa.272180, Cucsa.397720, Cucsa.352180, Cucsa.133090, Cucsa.152900, Cucsa.231970, Cucsa.212470, Cucsa.241600,
Cucsa.364060, Cucsa.118230, Cucsa.236420, Cucsa.126300, Cucsa.019880, Cucsa.079480, Cucsa.209580, Cucsa.165190, Cucsa.255320, Cucsa.236900, Cucsa.340060, Cucsa.072590, Cucsa.031310, Cucsa.105960, Cucsa.299620, Cucsa.378800, Cucsa.178420, Cucsa.353940, Cucsa.116970, Cucsa.063730, Cucsa.075840, Cucsa.077920, Cucsa.264780, Cucsa.077620, Cucsa.085830,
Cucsa.098750, Cucsa.104390, Cucsa.041620, Cucsa.383170, Cucsa.285020, Cucsa.254230, Cucsa.027680, Cucsa.205680, Cucsa.260030, Cucsa.142220, Cucsa.258660, Cucsa.256680, Cucsa.368460, Cucsa.012740, Cucsa.342880, Cucsa.047430, Cucsa.327830, Cucsa.352200, Cucsa.161470, Cucsa.259900, Cucsa.104960, Cucsa.155490, Cucsa.365370, Cucsa.283390, Cucsa.058800,
Cucsa.105320, Cucsa.073010, Cucsa.196970, Cucsa.250080, Cucsa.093400, Cucsa.393850, Cucsa.103360, Cucsa.079160, Cucsa.117700, Cucsa.271840, Cucsa.076160, Cucsa.304020, Cucsa.114680, Cucsa.135490, Cucsa.398050, Cucsa.151800, Cucsa.302050, Cucsa.064420, Cucsa.169470, Cucsa.084760, Cucsa.307770, Cucsa.360280, Cucsa.105400, Cucsa.097040, Cucsa.127500,
Cucsa.394190, Cucsa.245770, Cucsa.089180, Cucsa.143770, Cucsa.078590, Cucsa.132440, Cucsa.149820, Cucsa.058680, Cucsa.220240, Cucsa.365910, Cucsa.029920, Cucsa.252930, Cucsa.268520, Cucsa.397730, Cucsa.313570, Cucsa.027480, Cucsa.122110, Cucsa.152790, Cucsa.340070, Cucsa.378410, Cucsa.138890, Cucsa.143260, Cucsa.258740, Cucsa.322340, Cucsa.099600,
Cucsa.077010, Cucsa.123550, Cucsa.043300, Cucsa.108580, Cucsa.123680, Cucsa.285310, Cucsa.251340, Cucsa.058160, Cucsa.091160, Cucsa.004670, Cucsa.250600, Cucsa.083840, Cucsa.136630, Cucsa.062120, Cucsa.362230, Cucsa.320630, Cucsa.157390, Cucsa.303760, Cucsa.207400, Cucsa.090780, Cucsa.144270, Cucsa.121110, Cucsa.387910, Cucsa.238360, Cucsa.155940,
Cucsa.252460, Cucsa.142050, Cucsa.197930, Cucsa.310900, Cucsa.197560, Cucsa.303050, Cucsa.083410, Cucsa.074490, Cucsa.111440, Cucsa.025220, Cucsa.092210, Cucsa.337900, Cucsa.116430, Cucsa.165620, Cucsa.075700, Cucsa.398210, Cucsa.143890, Cucsa.349700, Cucsa.098120, Cucsa.272190, Cucsa.143360, Cucsa.298490, Cucsa.192640, Cucsa.205710, Cucsa.286010,
Cucsa.288580, Cucsa.097880, Cucsa.108300, Cucsa.163000, Cucsa.079390, Cucsa.366720, Cucsa.120650, Cucsa.311060, Cucsa.349640, Cucsa.395660, Cucsa.239880, Cucsa.384980, Cucsa.102560, Cucsa.338080, Cucsa.027490, Cucsa.265810, Cucsa.125330, Cucsa.342660, Cucsa.383110, Cucsa.041280, Cucsa.077200, Cucsa.027770, Cucsa.397700, Cucsa.336870, Cucsa.046530,
Cucsa.113470, Cucsa.191410, Cucsa.032390, Cucsa.130460, Cucsa.385080, Cucsa.314000, Cucsa.162140, Cucsa.047240, Cucsa.117350, Cucsa.109830, Cucsa.137590, Cucsa.360380, Cucsa.166950, Cucsa.362800, Cucsa.136210, Cucsa.043780, Cucsa.381960, Cucsa.202510, Cucsa.283210, Cucsa.312430, Cucsa.207240, Cucsa.031590, Cucsa.023240, Cucsa.279500, Cucsa.205520,
Cucsa.356000, Cucsa.088950, Cucsa.198360, Cucsa.012980, Cucsa.018040, Cucsa.248350, Cucsa.100160, Cucsa.239400, Cucsa.285150, Cucsa.146960, Cucsa.013000, Cucsa.237170, Cucsa.296020, Cucsa.365850, Cucsa.135470, Cucsa.101080, Cucsa.049870, Cucsa.217830, Cucsa.078400, Cucsa.197120, Cucsa.096010, Cucsa.357580, Cucsa.323800, Cucsa.007850, Cucsa.302820,
Cucsa.134710, Cucsa.271320, Cucsa.101510, Cucsa.232210, Cucsa.182120, Cucsa.074760, Cucsa.091030, Cucsa.162690, Cucsa.175540, Cucsa.050230, Cucsa.007240, Cucsa.327820, Cucsa.101870, Cucsa.283710, Cucsa.101900, Cucsa.122050, Cucsa.232300, Cucsa.135860, Cucsa.358980, Cucsa.257300, Cucsa.098810, Cucsa.251240, Cucsa.027700, Cucsa.161850, Cucsa.257590,
Cucsa.320230, Cucsa.303680, Cucsa.094970, Cucsa.366870, Cucsa.254640, Cucsa.108080, Cucsa.198310, Cucsa.157820, Cucsa.302840, Cucsa.395690, Cucsa.139470, Cucsa.249280, Cucsa.047130, Cucsa.106720, Cucsa.372010, Cucsa.306500, Cucsa.056100, Cucsa.358550, Cucsa.286340, Cucsa.119810, Cucsa.106910, Cucsa.150070, Cucsa.085560, Cucsa.250890, Cucsa.106380,
Cucsa.251060, Cucsa.180570, Cucsa.339990, Cucsa.032740, Cucsa.395040, Cucsa.385270, Cucsa.327870, Cucsa.124550, Cucsa.112930, Cucsa.094860, Cucsa.313830, Cucsa.196290, Cucsa.336880, Cucsa.161490, Cucsa.378590, Cucsa.077500, Cucsa.284370, Cucsa.017950, Cucsa.105370, Cucsa.104860, Cucsa.285590, Cucsa.258950, Cucsa.197320, Cucsa.109810, Cucsa.327670,
Cucsa.025300, Cucsa.083140, Cucsa.213750, Cucsa.016780, Cucsa.348560, Cucsa.045060, Cucsa.253280, Cucsa.117130, Cucsa.125300, Cucsa.108150, Cucsa.303630, Cucsa.365510, Cucsa.205590, Cucsa.302480, Cucsa.289160, Cucsa.181690, Cucsa.135800, Cucsa.048690, Cucsa.232500, Cucsa.092760, Cucsa.157850, Cucsa.219490, Cucsa.042310, Cucsa.321480, Cucsa.236970,
Cucsa.097540, Cucsa.280220, Cucsa.313610, Cucsa.239530, Cucsa.242530, Cucsa.196940, Cucsa.303730, Cucsa.129570, Cucsa.240510, Cucsa.249900, Cucsa.249920, Cucsa.090710, Cucsa.148010, Cucsa.253840, Cucsa.200320, Cucsa.299680, Cucsa.121420, Cucsa.235820, Cucsa.066640, Cucsa.397150, Cucsa.138770, Cucsa.078110, Cucsa.252430, Cucsa.255630, Cucsa.092180,
Cucsa.349020, Cucsa.136260, Cucsa.096240, Cucsa.370530, Cucsa.352460, Cucsa.011400, Cucsa.197630, Cucsa.036130, Cucsa.321220, Cucsa.112680, Cucsa.142910, Cucsa.311430, Cucsa.044570, Cucsa.307500, Cucsa.065540, Cucsa.362330, Cucsa.197780, Cucsa.253960, Cucsa.092190, Cucsa.377700, Cucsa.319860, Cucsa.283220, Cucsa.147640, Cucsa.122100, Cucsa.037120,
Cucsa.212540, Cucsa.140610, Cucsa.259690, Cucsa.233360, Cucsa.138920, Cucsa.122930, Cucsa.356770, Cucsa.197390, Cucsa.185550, Cucsa.183320, Cucsa.042040, Cucsa.340230, Cucsa.310670, Cucsa.251110, Cucsa.016460, Cucsa.058710, Cucsa.322210, Cucsa.169450, Cucsa.251040, Cucsa.011000, Cucsa.037180, Cucsa.302350, Cucsa.098460, Cucsa.143430, Cucsa.311900,
Cucsa.228150, Cucsa.280450, Cucsa.102400, Cucsa.248840, Cucsa.051080, Cucsa.258090, Cucsa.196430, Cucsa.370350, Cucsa.085500, Cucsa.132310, Cucsa.228140, Cucsa.127400, Cucsa.215290, Cucsa.197340, Cucsa.049840, Cucsa.309420, Cucsa.280690, Cucsa.248830, Cucsa.142180, Cucsa.313660, Cucsa.383740, Cucsa.065780, Cucsa.285160, Cucsa.076220, Cucsa.194320,
Cucsa.220010, Cucsa.280290, Cucsa.115600, Cucsa.160930, Cucsa.136180, Cucsa.339830, Cucsa.161320, Cucsa.364490, Cucsa.152970, Cucsa.249410, Cucsa.340120, Cucsa.198530, Cucsa.036090, Cucsa.310860, Cucsa.103260, Cucsa.312390, Cucsa.104940, Cucsa.349520, Cucsa.009240, Cucsa.188190, Cucsa.098330, Cucsa.015950, Cucsa.248340, Cucsa.166340, Cucsa.321420,
Cucsa.048320, Cucsa.045730, Cucsa.066420, Cucsa.121170, Cucsa.048530, Cucsa.355830, Cucsa.253410, Cucsa.074610, Cucsa.352740, Cucsa.122030, Cucsa.349800, Cucsa.093860, Cucsa.306850, Cucsa.095780, Cucsa.035240, Cucsa.234070, Cucsa.318640, Cucsa.318620, Cucsa.084950, Cucsa.252130, Cucsa.271590, Cucsa.112960, Cucsa.331940, Cucsa.024010, Cucsa.176780,
Cucsa.363920, Cucsa.051070, Cucsa.115500, Cucsa.202090, Cucsa.117410, Cucsa.212940, Cucsa.366440, Cucsa.150220, Cucsa.205600, Cucsa.057850, Cucsa.288860, Cucsa.252740, Cucsa.321840, Cucsa.272070, Cucsa.334780, Cucsa.256470, Cucsa.363240, Cucsa.090000, Cucsa.319600, Cucsa.280500, Cucsa.196540, Cucsa.113110, Cucsa.109500.1, Cucsa.232220, Cucsa.370580,
Cucsa.111730, Cucsa.047650, Cucsa.196950, Cucsa.172360, Cucsa.111930, Cucsa.379910, Cucsa.158000, Cucsa.078270, Cucsa.351020, Cucsa.322350, Cucsa.292550, Cucsa.176640, Cucsa.010840, Cucsa.339270, Cucsa.063200, Cucsa.044080, Cucsa.310430, Cucsa.075450, Cucsa.106670, Cucsa.358500, Cucsa.127390, Cucsa.045280, Cucsa.044800, Cucsa.175470, Cucsa.085750,
Cucsa.115640, Cucsa.253560, Cucsa.343110, Cucsa.144130, Cucsa.043430, Cucsa.103460, Cucsa.213490, Cucsa.236080, Cucsa.051680, Cucsa.258900, Cucsa.300100, Cucsa.188130, Cucsa.084440, Cucsa.312290, Cucsa.157170, Cucsa.109670, Cucsa.246950, Cucsa.144310, Cucsa.047440, Cucsa.341550, Cucsa.098880, Cucsa.337140, Cucsa.334770, Cucsa.185210, Cucsa.115560,
Cucsa.083320, Cucsa.286120, Cucsa.150150, Cucsa.116340, Cucsa.076080, Cucsa.066070, Cucsa.272020, Cucsa.240980, Cucsa.310590, Cucsa.360450, Cucsa.308880, Cucsa.167310, Cucsa.328210, Cucsa.256270, Cucsa.076370, Cucsa.175690, Cucsa.289080, Cucsa.302380, Cucsa.016500, Cucsa.232580, Cucsa.286750, Cucsa.129610, Cucsa.357360, Cucsa.338830, Cucsa.179650,
Cucsa.394810, Cucsa.078740, Cucsa.302750, Cucsa.391650, Cucsa.280240, Cucsa.349290, Cucsa.187010, Cucsa.135820, Cucsa.175590, Cucsa.161180, Cucsa.311260, Cucsa.321100, Cucsa.075430, Cucsa.255550, Cucsa.119500, Cucsa.112320, Cucsa.104910, Cucsa.164270, Cucsa.213740, Cucsa.257890, Cucsa.249070, Cucsa.311590, Cucsa.013930, Cucsa.207590, Cucsa.120150,
Cucsa.055920, Cucsa.240950, Cucsa.111110, Cucsa.241190, Cucsa.378600

Regulon: Cucsa.113040 targets
